# Glycerophospholipid metabolism - Actinotignum urinale
KEGG pathway auu00564
Organism: Actinotignum urinale (Prokaryotes > Bacteria > Actinomycetota > Actinotignum)
Genes are placed on KEGG's reference pathway by orthology. The organism may not use every step.
Only part of this genome's gene assignments is listed here.
Class: Metabolism > Lipid metabolism

Reactions
  Phosphatidate => CDP-diacylglycerol. CTP + Phosphatidate <=> Diphosphate + CDP-diacylglycerol (R01799, EC 2.7.7.41). Catalysed by phosphatidate cytidylyltransferase: CJ184_000820.
  sn-Glycero-3-phosphocholine => sn-Glycerol 3-phosphate + Choline. sn-Glycero-3-phosphocholine + H2O <=> Choline + sn-Glycerol 3-phosphate (R01030, EC 3.1.4.46). Catalysed by glycerophosphoryl diester phosphodiesterase: CJ184_001800.
  1-Acyl-sn-glycerol 3-phosphate => Phosphatidate. Phosphatidate + CoA <=> 1-Acyl-sn-glycerol 3-phosphate + Acyl-CoA (R02241, EC 2.3.1.51). Catalysed by 1-acyl-sn-glycerol-3-phosphate acyltransferase: CJ184_003985.
  sn-Glycero-3-phosphoethanolamine => Ethanolamine + sn-Glycerol 3-phosphate. sn-Glycero-3-phosphoethanolamine + H2O <=> Ethanolamine + sn-Glycerol 3-phosphate (R01470, EC 3.1.4.46). Catalysed by glycerophosphoryl diester phosphodiesterase: CJ184_001800.
  CDP-diacylglycerol => Phosphatidylglycerophosphate. CDP-diacylglycerol + sn-Glycerol 3-phosphate <=> CMP + Phosphatidylglycerophosphate (R01801, EC 2.7.8.5). Catalysed by CDP-diacylglycerol---glycerol-3-phosphate 3-phosphatidyltransferase: pgsA (CJ184_000715), CJ184_007570.
  CDP-diacylglycerol => Phosphatidylcholine. CDP-diacylglycerol + Choline <=> CMP + Phosphatidylcholine (R05794, EC 2.7.8.24). Catalysed by phosphatidylcholine synthase: CJ184_004275.
